AMP biosynthesis via de novo pathway in Gordonibacter massiliensis (ex Traore et al. 2017)

Class: Purine metabolism. Proteins placed by automatic annotation (unreviewed entries).

Sub-pathway: AMP from IMP
Step 1 of 2: adenylosuccinate synthase (EC 6.3.4.4). Genes: purA (H7313_01380, A0A842J895)
  IMP + L-aspartate + GTP = N(6)-(1,2-dicarboxyethyl)-AMP + GDP + phosphate + 2 H(+) [RHEA:15753]
Step 2 of 2: adenylosuccinate lyase (EC 4.3.2.2). Genes: H7313_00325 (A0A842JFN2)
  N(6)-(1,2-dicarboxyethyl)-AMP = fumarate + AMP [RHEA:16853]
  (2S)-2-[5-amino-1-(5-phospho-beta-D-ribosyl)imidazole-4-carboxamido]succinate = 5-amino-1-(5-phospho-beta-D-ribosyl)imidazole-4-carboxamide + fumarate [RHEA:23920]
